Organism: Poritiphilus flavus. Proteins placed by automatic annotation (unreviewed entries).

Sub-pathway: XMP from IMP
Step 1 of 1: IMP dehydrogenase (EC 1.1.1.205). Genes: guaB (GTQ38_04430, A0A6L9E9D3)
  IMP + NAD(+) + H2O = XMP + NADH + H(+) [RHEA:11708]

Pathway: XMP biosynthesis via de novo pathway (purine metabolism) in Poritiphilus flavus.
